AGORA2 Brachyspira aalborgi PC4597II: Vitamin B12 metabolism
Organism: Brachyspira aalborgi PC4597II
6 reactions and 1 gene.

1. Cobinamide adenyltransferase, EC 2.5.1.17
   ATP + Cobinamide + H+ ⇌ Adenosyl cobinamide + triphosphate(5-)  (cytosol)
   MetaNetX MNXR81868

2. Adenosyl cobinamide kinase, EC 2.7.1.156
   Adenosyl cobinamide + ATP → Adenosyl cobinamide phosphate + ADP + H+  (cytosol)
   MetaNetX MNXR81559

3. Adenosyl cobinamide phosphate guanyltransferase, EC 2.7.1.156
   Adenosyl cobinamide phosphate + GTP + H+ → Adenosine-GDP-cobinamide + Diphosphate  (cytosol)
   MetaNetX MNXR356

4. Adenosylcobalamin 5-phosphate synthase, EC 3.1.3.73
   Adenosine-GDP-cobinamide + N1-(alpha-D-ribosyl)-5,6-dimethylbenzimidazole → Adenosylcobalamin + GMP + H+  (cytosol)
   MetaNetX MNXR81563

5. Oxygen Independent coproporphyrinogen-III oxidase, EC 1.3.99.22
   2 S-Adenosyl-L-methionine + Coproporphyrinogen III → 2 CO2 + 2 5-Deoxyadenosine + 2 L-methionine + Protoporphyrinogen IX  (cytosol)
   MetaNetX MNXR1273

6. alpha-ribazole 5-phosphate phosphatase, EC 3.1.3.-
   N1-(5-Phospho-alpha-D-ribosyl)-5,6-dimethylbenzimidazole + H2O → phosphate + N1-(alpha-D-ribosyl)-5,6-dimethylbenzimidazole  (cytosol)
   Genes: Brachyspira_aalborgi_PC4597II__.RAST.CDS.1037
   MetaNetX MNXR4671